L-histidine biosynthesis in Streptomyces himalayensis subsp. aureolus

Class: Amino-acid biosynthesis. Proteins placed by automatic annotation (unreviewed entries).

Sub-pathway: L-histidine from 5-phospho-alpha-D-ribose 1-diphosphate
Step 1 of 9: ATP phosphoribosyltransferase (EC 2.4.2.17). Genes: hisG (H1V43_11935, A0A7W2CZP7)
  1-(5-phospho-beta-D-ribosyl)-ATP + diphosphate = 5-phospho-alpha-D-ribose 1-diphosphate + ATP [RHEA:18473]
Step 2 of 9: phosphoribosyl-ATP diphosphatase (EC 3.6.1.31). Genes: hisE (H1V43_11940, A0A7W2CZN3)
  1-(5-phospho-beta-D-ribosyl)-ATP + H2O = 1-(5-phospho-beta-D-ribosyl)-5'-AMP + diphosphate + H(+) [RHEA:22828]
Step 3 of 9: phosphoribosyl-AMP cyclohydrolase (EC 3.5.4.19); phosphoribosyl-ATP diphosphatase (EC 3.6.1.31). Genes: hisI (H1V43_01520, A0A7W2CVV6)
  1-(5-phospho-beta-D-ribosyl)-5'-AMP + H2O = 1-(5-phospho-beta-D-ribosyl)-5-[(5-phospho-beta-D-ribosylamino)methylideneamino]imidazole-4-carboxamide [RHEA:20049]
  1-(5-phospho-beta-D-ribosyl)-ATP + H2O = 1-(5-phospho-beta-D-ribosyl)-5'-AMP + diphosphate + H(+) [RHEA:22828]
Step 4 of 9: 1-(5-phosphoribosyl)-5-[(5-phosphoribosylamino)methylideneamino]imidazole-4-carboxamide isomerase (EC 5.3.1.16); phosphoribosylanthranilate isomerase (EC 5.3.1.24). Genes: priA (H1V43_01575, A0A7W2HDS5)
  1-(5-phospho-beta-D-ribosyl)-5-[(5-phospho-beta-D-ribosylamino)methylideneamino]imidazole-4-carboxamide = 5-[(5-phospho-1-deoxy-D-ribulos-1-ylimino)methylamino]-1-(5-phospho-beta-D-ribosyl)imidazole-4-carboxamide [RHEA:15469]
  N-(5-phospho-beta-D-ribosyl)anthranilate = 1-(2-carboxyphenylamino)-1-deoxy-D-ribulose 5-phosphate [RHEA:21540]
Step 5 of 9: imidazole glycerol-phosphate synthase (EC 4.3.2.10). Genes: hisF (H1V43_01565, A0A7W2HDN2)
  5-[(5-phospho-1-deoxy-D-ribulos-1-ylimino)methylamino]-1-(5-phospho-beta-D-ribosyl)imidazole-4-carboxamide + L-glutamine = D-erythro-1-(imidazol-4-yl)glycerol 3-phosphate + 5-amino-1-(5-phospho-beta-D-ribosyl)imidazole-4-carboxamide + L-glutamate + H(+) [RHEA:24793]
Step 5 of 9: imidazole glycerol-phosphate synthase (EC 4.3.2.10); glutaminase (EC 3.5.1.2). Genes: hisH (H1V43_01580, A0A7W2HDU0)
  5-[(5-phospho-1-deoxy-D-ribulos-1-ylimino)methylamino]-1-(5-phospho-beta-D-ribosyl)imidazole-4-carboxamide + L-glutamine = D-erythro-1-(imidazol-4-yl)glycerol 3-phosphate + 5-amino-1-(5-phospho-beta-D-ribosyl)imidazole-4-carboxamide + L-glutamate + H(+) [RHEA:24793]
  L-glutamine + H2O = L-glutamate + NH4(+) [RHEA:15889]
Step 6 of 9: imidazoleglycerol-phosphate dehydratase (EC 4.2.1.19). Genes: hisB (H1V43_01590, A0A7W2CVX9)
  D-erythro-1-(imidazol-4-yl)glycerol 3-phosphate = 3-(imidazol-4-yl)-2-oxopropyl phosphate + H2O [RHEA:11040]
Step 7 of 9: histidinol-phosphate transaminase (EC 2.6.1.9). Genes: hisC (H1V43_01595, A0A7W2CVW9)
  L-histidinol phosphate + 2-oxoglutarate = 3-(imidazol-4-yl)-2-oxopropyl phosphate + L-glutamate [RHEA:23744]
Step 8 of 9: histidinol-phosphatase (EC 3.1.3.15). Genes: hisN (H1V43_30165, A0A7W2HIY5)
  L-histidinol phosphate + H2O = L-histidinol + phosphate [RHEA:14465]
Step 9 of 9: histidinol dehydrogenase (EC 1.1.1.23). Genes: hisD (H1V43_01600, A0A7W2CVX7)
  L-histidinol + 2 NAD(+) + H2O = L-histidine + 2 NADH + 3 H(+) [RHEA:20641]
